Borrelia miyamotoi Izh-14

Carbohydrate-active enzymes of this genome, by CAZy family (locus or protein name [GenBank protein]).
Taxonomy ID: 47466
Lineage: cellular organisms; Bacteria; Pseudomonadati; Spirochaetota; Spirochaetia; Spirochaetales; Borreliaceae; Borrelia
Glycoside Hydrolases (GH) in 7 proteins; GlycosylTransferases (GT) in 5 proteins; Carbohydrate Esterases (CE) in 1 proteins; Carbohydrate-Binding Modules (CBM) in 3 proteins

GH3
  CNO11_03065 [ATQ18534.2]
  CNO11_00005 [WCB91004.1]
GH23
  CNO11_01280 [ATQ18758.1]
GH63
  CNO11_01850 [ATQ18332.1]
GH77
  CNO11_00795 (MalQ) [ATQ18146.1]
GH170
  CNO11_04255 [ATQ18794.1]
GHnc
  CNO11_02615 [ATQ18462.1]
GT4
  CNO11_02235 [ATQ18396.1]
GT28
  CNO11_03840 (MurG) [ATQ18668.1]
GT51
  CNO11_03650 [ATQ18637.1]
GT119
  CNO11_03585 [ATQ18625.1]
  CNO11_01495 (FtsW) [ATQ18762.1]
CE9
  CNO11_00730 (NagA) [ATQ18135.1]
CBM50
  CNO11_03815 [ATQ18663.1]
CBM50+CBM50
  CNO11_01295 [ATQ18227.1]
CBM50+CBM50+CBM50+CBM50+CBM50
  CNO11_03095 [ATQ18539.2]